Arachidonic acid metabolism in Chimaeribacter californicus
Subsystem of 2060067.5 (emmamglass/ProbioticsAndWomensHealth), a genome-scale metabolic model of Chimaeribacter californicus. It holds 3 reactions and 3 genes.
The model file names no subsystems; reactions are grouped by the subsystem or pathway that their identifiers have in BiGG, VMH, KEGG or MetaCyc, so a group may be only a fragment of its pathway.
Gene identifiers with a prefix, such as cwe:CO701_13840, appear to be sequence matches in KEGG and can belong to other species.

reaction | equation | compartment | EC | gene rule | PMID
rxn04841_c: Glutathione: 15-HPETE oxidoreductase | 15(S)-HPETE + 2 GSH -> Oxidized glutathione + 15(S)-HETE + H2O | cytosol | 1.11.1.9 | cwe:CO701_13840 or raq:Rahaq2_2855 | -
rxn04840_c: Glutathione: 5-HPETE oxidoreductase | 5(S)-HPETE + 2 GSH -> 5-HETE + H2O + Oxidized glutathione | cytosol | 1.11.1.9 | cwe:CO701_13840 or raq:Rahaq2_2855 | -
rxn33373_c: (5Z,13E)-(15S)-9alpha,11alpha,15-trihydroxyprosta-5,13- | Dinoprostone + NADPH + H+ <-> PGF2a + NADP | cytosol | 1.1.1.184, 1.1.1.189 | hoh:Hoch_4302 | -